UDP-N-acetyl-alpha-D-glucosamine biosynthesis in Actinophytocola algeriensis

Class: Nucleotide-sugar biosynthesis. Proteins placed by automatic annotation (unreviewed entries).

Sub-pathway: UDP-N-acetyl-alpha-D-glucosamine from N-acetyl-alpha-D-glucosamine 1-phosphate
Step 1 of 1: UDP-N-acetylglucosamine diphosphorylase (EC 2.7.7.23); glucosamine-1-phosphate N-acetyltransferase (EC 2.3.1.157). Genes: glmU (FHR82_007468, A0A7W7QCY4)
  N-acetyl-alpha-D-glucosamine 1-phosphate + UTP + H(+) = UDP-N-acetyl-alpha-D-glucosamine + diphosphate [RHEA:13509]
  alpha-D-glucosamine 1-phosphate + acetyl-CoA = N-acetyl-alpha-D-glucosamine 1-phosphate + CoA + H(+) [RHEA:13725]
